Organism: Pedionomus torquatus. Proteins placed by automatic annotation (unreviewed entries).

Sub-pathway: CDP-diacylglycerol from sn-glycerol 3-phosphate
Step 3 of 3: phosphatidate cytidylyltransferase (EC 2.7.7.41). Genes: Cds2 (PEDTOR_R07659, A0A7K6P1G7)
  a 1,2-diacyl-sn-glycero-3-phosphate + CTP + H(+) = a CDP-1,2-diacyl-sn-glycerol + diphosphate [RHEA:16229]
  1-octadecanoyl-2-(5Z,8Z,11Z,14Z-eicosatetraenoyl)-sn-glycero-3-phosphate + CTP + H(+) = 1-octadecanoyl-2-(5Z,8Z,11Z,14Z-eicosatetraenoyl)-sn-glycero-3-cytidine-5'-diphosphate + diphosphate [RHEA:45648]
  1,2-di-(9Z,12Z-octadecadienoyl)-sn-glycero-3-phosphate + CTP + H(+) = 1,2-di-(9Z,12Z-octadecadienoyl)-sn-glycero-3-cytidine-5'-diphosphate + diphosphate [RHEA:45672]
  1-octadecanoyl-2-(9Z,12Z-octadecadienoyl)-sn-glycero-3-phosphate + CTP + H(+) = 1-octadecanoyl-2-(9Z,12Z-octadecadienoyl)-sn-glycero-3-cytidine-5'-diphosphate + diphosphate [RHEA:45660]
  1-hexadecanoyl-2-(5Z,8Z,11Z,14Z-eicosatetraenoyl)-sn-glycero-3-phosphate + CTP + H(+) = 1-hexadecanoyl-2-(5Z,8Z,11Z,14Z-eicosatetraenoyl)-sn-glycero-3-cytidine-5'-diphosphate + diphosphate [RHEA:45652]
  1,2-di-(5Z,8Z,11Z,14Z)-eicosatetraenoyl-sn-glycero-3-phosphate + CTP + H(+) = 1,2-di-(5Z,8Z,11Z,14Z-eicosatetraenoyl)-sn-glycero-3-cytidine-5'-diphosphate + diphosphate [RHEA:45656]
  1-octadecanoyl-2-(4Z,7Z,10Z,13Z,16Z,19Z-docosahexaenoyl)-sn-glycero-3-phosphate + CTP + H(+) = 1-octadecanoyl-2-(4Z,7Z,10Z,13Z,16Z,19Z-docosahexaenoyl)-sn-glycero-3-cytidine-5'-diphosphate + diphosphate [RHEA:45668]
  1,2-di-(9Z-octadecenoyl)-sn-glycero-3-phosphate + CTP + H(+) = 1,2-di-(9Z-octadecenoyl)-sn-glycero-3-cytidine-5'-diphosphate + diphosphate [RHEA:45676]
  1-octadecanoyl-2-(9Z-octadecenoyl)-sn-glycero-3-phosphate + CTP + H(+) = 1-octadecanoyl-2-(9Z-octadecenoyl)-sn-glycero-3-cytidine-5'-diphosphate + diphosphate [RHEA:45664]
Step 3 of 3: phosphatidate cytidylyltransferase (EC 2.7.7.41). Genes: Cds1 (PEDTOR_R10360, A0A7K6NR84)
  a 1,2-diacyl-sn-glycero-3-phosphate + CTP + H(+) = a CDP-1,2-diacyl-sn-glycerol + diphosphate [RHEA:16229]
  1,2-di-(9Z,12Z-octadecadienoyl)-sn-glycero-3-phosphate + CTP + H(+) = 1,2-di-(9Z,12Z-octadecadienoyl)-sn-glycero-3-cytidine-5'-diphosphate + diphosphate [RHEA:45672]
  1-octadecanoyl-2-(4Z,7Z,10Z,13Z,16Z,19Z-docosahexaenoyl)-sn-glycero-3-phosphate + CTP + H(+) = 1-octadecanoyl-2-(4Z,7Z,10Z,13Z,16Z,19Z-docosahexaenoyl)-sn-glycero-3-cytidine-5'-diphosphate + diphosphate [RHEA:45668]
  1,2-di-(5Z,8Z,11Z,14Z)-eicosatetraenoyl-sn-glycero-3-phosphate + CTP + H(+) = 1,2-di-(5Z,8Z,11Z,14Z-eicosatetraenoyl)-sn-glycero-3-cytidine-5'-diphosphate + diphosphate [RHEA:45656]
  1-octadecanoyl-2-(9Z,12Z-octadecadienoyl)-sn-glycero-3-phosphate + CTP + H(+) = 1-octadecanoyl-2-(9Z,12Z-octadecadienoyl)-sn-glycero-3-cytidine-5'-diphosphate + diphosphate [RHEA:45660]
  1-octadecanoyl-2-(9Z-octadecenoyl)-sn-glycero-3-phosphate + CTP + H(+) = 1-octadecanoyl-2-(9Z-octadecenoyl)-sn-glycero-3-cytidine-5'-diphosphate + diphosphate [RHEA:45664]
  1-octadecanoyl-2-(5Z,8Z,11Z,14Z-eicosatetraenoyl)-sn-glycero-3-phosphate + CTP + H(+) = 1-octadecanoyl-2-(5Z,8Z,11Z,14Z-eicosatetraenoyl)-sn-glycero-3-cytidine-5'-diphosphate + diphosphate [RHEA:45648]
  1,2-di-(9Z-octadecenoyl)-sn-glycero-3-phosphate + CTP + H(+) = 1,2-di-(9Z-octadecenoyl)-sn-glycero-3-cytidine-5'-diphosphate + diphosphate [RHEA:45676]
  1-hexadecanoyl-2-(5Z,8Z,11Z,14Z-eicosatetraenoyl)-sn-glycero-3-phosphate + CTP + H(+) = 1-hexadecanoyl-2-(5Z,8Z,11Z,14Z-eicosatetraenoyl)-sn-glycero-3-cytidine-5'-diphosphate + diphosphate [RHEA:45652]

Not placed at a step:
Other members. Genes: Tamm41 (PEDTOR_R11686, A0A7K6NYH7)

Pathway: CDP-diacylglycerol biosynthesis (phospholipid metabolism) in Pedionomus torquatus.
